Phosphotransferase system (PTS) - Ferrovibrio terrae
KEGG pathway fer02060
Organism: Ferrovibrio terrae (Prokaryotes > Bacteria > Alphaproteobacteria > Ferrovibrio)
The steps and any description are KEGG's general ones. This genome's genes are matched to them by orthology.
Class: Environmental Information Processing > Membrane transport

The phosphoenolpyruvate (PEP)-dependent phosphotransferase system (PTS) is a major mechanism used by bacteria for uptake of carbohydrates, particularly hexoses, hexitols, and disaccharides, where the source of energy is from PEP. The PTS consists of two general components, enzyme I (EI) and histidine phosphocarrier protein (HPr), and of membrane-bound sugar specific permeases (enzymes II). Each enzyme II (EII) complex consists of one or two hydrophobic integral membrane domains (domains C and D) and two hydrophilic domains (domains A and B). EII complexes may exist as distinct proteins or as a single multidomain protein. The PTS catalyzes the uptake of carbohydrates and their conversion into their respective phosphoesters during transport. There are four successive phosphoryl transfers in the PTS. Initial autophosphorylation of EI, using PEP as a substrate, is followed by transfer of the phosphoryl group from EI to HPr. EIIA catalyzes the self-phosphoryl transfer from HPr after which the phosphoryl group is transferred to histidine or cysteine residues of EIIB. The sugar is transported through the membrane-bound EIIC and is phosphorylated by the appropriate sugar-specific EIIB.

## Interactions and regulation (reference wiring, genes placed by orthology)
Key: -> activation, -| inhibition, => induced expression, =| repressed expression, --- binding, -+- dissociation, ..> indirect effect, -/- lost interaction, ... state change.
FNB15_02410 [ptsH] -> FNB15_02405 [manXa] (phosphorylation)
FNB15_02405 [manXa] is linked to D-Mannose 6-phosphate (relation type not given)
D-Mannose is linked to FNB15_02405 [manXa] (relation type not given)
Nitrogen is linked to ptsN (relation type not given)

## Genes
FNB15_02410: HPr family phosphocarrier protein [K02784]
FNB15_02405: PTS sugar transporter subunit IIA [K02793; EC 2.7.1.191]
ptsP (FNB15_11390): phosphoenolpyruvate--protein phosphotransferase [K08484; EC 2.7.3.9]
ptsN (FNB15_12720): PTS IIA-like nitrogen regulatory protein PtsN [K02806; EC 2.7.1.-]
